Signaling by SCF-KIT

Organism: Xenopus tropicalis
Source: Reactome R-XTR-1433557

Inferred computationally, by protein orthology, from the curated human pathway; names of forms and residue numbers follow that pathway's proteins.

Parent pathway: Signaling by Receptor Tyrosine Kinases
Contains the pathways:
- Regulation of KIT signaling

Evidence (PubMed): 15526160, 16483568, 7688988, 16475976, 2004790, 17350321, 19540337

Steps, following the curated links (steps without a link are placed after those that make their inputs):

Reaction 1: SHP2 interacts with p-KIT
Reaction: SFKs:p-KIT complex [plasma membrane] + PTPN11 [cytosol] => SHP2:SFKs:p-KIT:sSCF dimer:p-KIT [plasma membrane]
Where:
  SFKs:p-KIT complex = complex of p-7Y-KIT:sSCF dimer:p-7Y-KIT, Src family tyrosine kinases (SFKs)
  p-7Y-KIT:sSCF dimer:p-7Y-KIT = complex of 2 p-7Y-KIT (kit), sSCF dimer
  p-7Y-KIT (kit): with O4'-phospho-L-tyrosine at 568, O4'-phospho-L-tyrosine at 570, O4'-phospho-L-tyrosine at 703, O4'-phospho-L-tyrosine at 721, O4'-phospho-L-tyrosine at 730, O4'-phospho-L-tyrosine at 823, O4'-phospho-L-tyrosine at 936
  sSCF dimer = complex of 2 kitlg(26-190)
  Src family tyrosine kinases (SFKs) = any of FYN, LYN, YES1, SRC-2, LCK
  SHP2:SFKs:p-KIT:sSCF dimer:p-KIT = complex of SFKs:p-KIT complex, PTPN11
Evidence (PubMed): 15526160, 18588518, 9528781, 7523381, 9038210
Leads to: step 2

Reaction 2: Phosphorylation of SHP2 by SFKs
Reaction: SHP2:SFKs:p-KIT:sSCF dimer:p-KIT [plasma membrane] + 2 ATP [cytosol] => 2 ADP [cytosol] + p-SHP2:p-KIT complex [plasma membrane]
Catalysed by: SHP2:SFKs:p-KIT:sSCF dimer:p-KIT [plasma membrane], protein tyrosine kinase activity (active unit: Src family tyrosine kinases (SFKs)) (EC 2.7.10.2)
Where:
  p-SHP2:p-KIT complex = complex of SFKs:p-KIT complex, p-Y542,Y580-PTPN11 (ptpn11)
  p-Y542,Y580-PTPN11 (ptpn11): with O4'-phospho-L-tyrosine at 542, O4'-phospho-L-tyrosine at 580
Evidence (PubMed): 7523381, 12923167
Leads to: step 3

Reaction 3: GRB2 is indirectly recruited to p-KIT through SHP2
Reaction: p-SHP2:p-KIT complex [plasma membrane] + GRB2-1 [cytosol] => GRB2:p-SHP2:p-KIT complex [plasma membrane]
Where:
  GRB2:p-SHP2:p-KIT complex = complex of p-SHP2:p-KIT complex, GRB2-1
Evidence (PubMed): 10523831, 7523381, 11707405
Leads to: step 16, step 4

Reaction 4: Indirect recruitment of GAB2 to p-KIT
Reaction: GRB2:p-SHP2:p-KIT complex [plasma membrane] + GAB2 [cytosol] => GAB2:GRB2:p-SHP2:p-KIT complex [plasma membrane]
Where:
  GAB2:GRB2:p-SHP2:p-KIT complex = complex of GAB2, GRB2:p-SHP2:p-KIT complex
Evidence (PubMed): 18697750, 16873377
Leads to: step 5

Reaction 5: Phosphorylation of GAB2 by SFKs
Reaction: GAB2:GRB2:p-SHP2:p-KIT complex [plasma membrane] + ATP [cytosol] => ADP [cytosol] + p(Y)-GAB2:GRB2:p-SHP2:p-KIT complex [plasma membrane]
Catalysed by: GAB2:GRB2:p-SHP2:p-KIT complex [plasma membrane], protein tyrosine kinase activity (active unit: Src family tyrosine kinases (SFKs)) (EC 2.7.10.2)
Where:
  p(Y)-GAB2:GRB2:p-SHP2:p-KIT complex = complex of phospho-gab2 {O4'-phospho-L-tyrosine}, GRB2:p-SHP2:p-KIT complex
Evidence (PubMed): 18697750
Leads to: step 6

Reaction 6: Indirect recruitment of PI3K to KIT via p(Y)-GAB2
Reaction: PI3K alpha [cytosol] + p(Y)-GAB2:GRB2:p-SHP2:p-KIT complex [plasma membrane] => PI3K:p(Y)-GAB2:GRB2:p-SHP2:p-KIT complex [plasma membrane]
Where:
  PI3K alpha = complex of PIK3CA, PI3K-regulatory subunits
  PI3K-regulatory subunits = any of PIK3R1, PIK3R2, PIK3R3
  PI3K:p(Y)-GAB2:GRB2:p-SHP2:p-KIT complex = complex of phospho-gab2 {O4'-phospho-L-tyrosine}, PI3K alpha, GRB2:p-SHP2:p-KIT complex
Evidence (PubMed): 18697750
Leads to: step 13

Reaction 7: Processing of SCF isoform 1
Reaction: KITLG-1 [plasma membrane] => kitlg(192-273) [extracellular region] + kitlg(26-190) [extracellular region]
Catalysed by: Endopeptidases for SCF processing [extracellular region], endopeptidase activity
Where:
  Endopeptidases for SCF processing = any of ctsg(22-247), MMP9(107-707) (mmp9.2)
Evidence (PubMed): 15526160, 12062105, 17344430, 9256427
Leads to: step 8

Reaction 8: Dimerization of sSCF
Reaction: 2 kitlg(26-190) => sSCF dimer
Takes place in: extracellular region
Evidence (PubMed): 8636116, 10884405
Leads to: step 9

Reaction 9: Interaction of KIT and sSCF
Reaction: KIT [plasma membrane] + sSCF dimer [extracellular region] => KIT:sSCF dimer [plasma membrane]
Where:
  KIT:sSCF dimer = complex of KIT, sSCF dimer
Evidence (PubMed): 12824176, 1714377, 9045650, 7680037, 17662946, 1375232, 16737840, 8695790, 7506952, 8774734, 8636116, 10523834, 10884405
Leads to: step 10

Reaction 10: Dimerization of KIT upon SCF binding
Reaction: KIT + KIT:sSCF dimer => KIT:sSCF dimer:KIT
Takes place in: plasma membrane
Where:
  KIT:sSCF dimer:KIT = complex of 2 KIT, sSCF dimer
Evidence (PubMed): 9446650, 9045650, 17662946, 7529140, 17255936, 17350321, 8636116
Leads to: step 11, step 19

Reaction 11: Autophosphorylation of KIT
Reaction: 14 ATP [cytosol] + KIT:sSCF dimer:KIT [plasma membrane] => p-7Y-KIT:sSCF dimer:p-7Y-KIT [plasma membrane] + 14 ADP [cytosol]
Catalysed by: KIT:sSCF dimer:KIT [plasma membrane], protein tyrosine kinase activity (EC 2.7.10.2)
Negative regulators: KIT:type II TKIs [plasma membrane] | KIT:sSCF dimer:KIT:type I KIT binding TKIs: [plasma membrane] | KIT:ripretinib [plasma membrane]
Where:
  KIT:type II TKIs = complex of KIT, type II KIT binding TKIs
  type II KIT binding TKIs = any of imatinib, Sutent, regorafenib, sorafenib, AMN107, AP24534, AB1010, dasatinib, XL184, Inlyta®, E7080
  imatinib = imatinib [Guide to Pharmacology:5687]
  Sutent = sunitinib [Guide to Pharmacology:5713]
  regorafenib = regorafenib [Guide to Pharmacology:5891]
  sorafenib = sorafenib [Guide to Pharmacology:5711]
  AMN107 = nilotinib [Guide to Pharmacology:5697]
  AP24534 = ponatinib [Guide to Pharmacology:5890]
  AB1010 = masitinib [Guide to Pharmacology:5656]
  dasatinib = dasatinib [Guide to Pharmacology:5678]
  XL184 = cabozantinib [Guide to Pharmacology:5887]
  Inlyta® = axitinib [Guide to Pharmacology:5659]
  E7080 = lenvatinib [Guide to Pharmacology:7426]
  KIT:sSCF dimer:KIT:type I KIT binding TKIs: = complex of KIT:sSCF dimer:KIT, type I KIT binding TKIs
  type I KIT binding TKIs = any of TKI258, PKC412, BLU285
  TKI258 = dovitinib [Guide to Pharmacology:5962]
  PKC412 = midostaurin [Guide to Pharmacology:5702]
  BLU285 = avapritinib [Guide to Pharmacology:10368]
  KIT:ripretinib = complex of KIT, DCC2618
  DCC2618 = ripretinib [Guide to Pharmacology:9175]
Evidence (PubMed): 7509796, 20147452, 12824176, 10377264, 16129412, 9038210
Leads to: step 12, step 17, step 18, step 15

Reaction 12: Direct recruitment of PI3K to p-KIT
Reaction: p-7Y-KIT:sSCF dimer:p-7Y-KIT [plasma membrane] + PI3K alpha [cytosol] => PI3K:p-KIT:sSCF dimer:p-KIT [plasma membrane]
Where:
  PI3K:p-KIT:sSCF dimer:p-KIT = complex of p-7Y-KIT:sSCF dimer:p-7Y-KIT, PI3K alpha
Evidence (PubMed): 15526160, 11520784, 16483568, 16129412
Leads to: step 13
Leads on, in another pathway, to: PI3K phosphorylates PIP2 to PIP3 (in PI3K/AKT Signaling)

Reaction 13: Synthesis of PIP3 from PIP2 by PI3K
Reaction: ATP [cytosol] + PIP2 [plasma membrane] => ADP [cytosol] + PIP3 [plasma membrane]
Catalysed by: PI3K:p-KIT:sSCF dimer:p-KIT,PI3K:p(Y)-GAB2:GRB2:p-SHP2:p-KIT complex [plasma membrane], 1-phosphatidylinositol-3-kinase activity (active unit: PI3K) (EC 2.7.1.137)
Where:
  PIP2 = 1-phosphatidyl-1D-myo-inositol 4,5-bisphosphate(5-)
  PIP3 = 1-phosphatidyl-1D-myo-inositol 3,4,5-trisphosphate(7-)
  PI3K:p-KIT:sSCF dimer:p-KIT,PI3K:p(Y)-GAB2:GRB2:p-SHP2:p-KIT complex = any of PI3K:p(Y)-GAB2:GRB2:p-SHP2:p-KIT complex, PI3K:p-KIT:sSCF dimer:p-KIT
Evidence (PubMed): 12660731, 15526160, 12691919, 16483568, 18697750, 11395417, 9651683
Leads to: step 14

Reaction 14: Phosphorylation and activation of VAV1
Reaction: 3 ATP [cytosol] + VAV1 [cytosol] + PIP3 [plasma membrane] => 3 ADP [cytosol] + p-VAV1:PIP3 [plasma membrane]
Catalysed by: SFKs:p-KIT complex [plasma membrane], protein tyrosine kinase activity (active unit: Src family tyrosine kinases (SFKs)) (EC 2.7.10.2)
Where:
  p-VAV1:PIP3 = complex of phospho-vav1 {O4'-phospho-L-tyrosine at 142, O4'-phospho-L-tyrosine at 160, O4'-phospho-L-tyrosine at 174}, PIP3
Evidence (PubMed): 1381360, 12829242, 9799234

Reaction 15: GRB2:SOS interacts with p-KIT
Reaction: p-7Y-KIT:sSCF dimer:p-7Y-KIT [plasma membrane] + GRB2-1:SOS1 [cytosol] => GRB2:SOS1:p-KIT complex [plasma membrane]
Where:
  GRB2-1:SOS1 = complex of SOS1, GRB2-1
  GRB2:SOS1:p-KIT complex = complex of p-7Y-KIT:sSCF dimer:p-7Y-KIT, GRB2-1:SOS1
Evidence (PubMed): 15526160, 18697750, 10582339, 8950973, 17904548, 10377264, 16129412
Leads to: step 16
Leads on, in another pathway, to: RAS GEFs promote RAS nucleotide exchange (in RAF/MAP kinase cascade)

Reaction 16: Activation of RAS by p-KIT bound SOS1
Reaction: GTP [cytosol] + p21 RAS:GDP [plasma membrane] => GDP [cytosol] + p21 RAS:GTP [plasma membrane]
Catalysed by: GRB2:SOS1:p-KIT complex [plasma membrane], guanyl-nucleotide exchange factor activity (active unit: SOS1)
Where:
  p21 RAS:GDP = complex of GDP, Ghost homologue of mature p21 RAS
  p21 RAS:GTP = complex of GTP, Ghost homologue of mature p21 RAS
Evidence (PubMed): 1371879, 16483568, 1721591, 16129412, 17052120

Reaction 17: Interaction of other adapter proteins with p-KIT
Reaction: p-7Y-KIT:sSCF dimer:p-7Y-KIT [plasma membrane] + Adapter proteins [cytosol] => Adapter proteins:p-KIT complex [plasma membrane]
Where:
  Adapter proteins = any of GRAP2, GRAP, GRB10, GRB7
  Adapter proteins:p-KIT complex = complex of p-7Y-KIT:sSCF dimer:p-7Y-KIT, Adapter proteins
Evidence (PubMed): 8647802, 10377264, 11809791, 16129412, 9872323

Reaction 18: Interaction of other tyrosine kinases with p-KIT
Reaction: p-7Y-KIT:sSCF dimer:p-7Y-KIT [plasma membrane] + Tyrosine kinases [cytosol] => Tyrosine kinases:p-KIT complex [plasma membrane]
Where:
  Tyrosine kinases = any of TEC, FES
  Tyrosine kinases:p-KIT complex = complex of p-7Y-KIT:sSCF dimer:p-7Y-KIT, Tyrosine kinases
Evidence (PubMed): 10679268, 12192036, 7536744, 16129412, 7526158, 9038210

Reaction 19: KIT binds type I TKIs
Reaction: KIT:sSCF dimer:KIT [plasma membrane] + type I KIT binding TKIs [cytosol] => KIT:sSCF dimer:KIT:type I KIT binding TKIs: [plasma membrane]
Evidence (PubMed): 29704617, 27536065

Reaction 20: JAK2 binds to p-KIT
Reaction: SFKs:p-KIT complex [plasma membrane] + 2 JAK2 [cytosol] => JAK2:SFKS:p-KIT complex [plasma membrane]
Where:
  JAK2:SFKS:p-KIT complex = complex of SFKs:p-KIT complex, 2 JAK2
Evidence (PubMed): 15102475, 8611693
Leads to: step 21

Reaction 21: Phosphorylation of JAK2
Reaction: 2 ATP [cytosol] + JAK2:SFKS:p-KIT complex [plasma membrane] => 2 ADP [cytosol] + p-JAK2:SFKs:p-KIT complex [plasma membrane]
Catalysed by: JAK2:SFKS:p-KIT complex [plasma membrane], protein tyrosine kinase activity (active unit: JAK2) (EC 2.7.10.2)
Where:
  p-JAK2:SFKs:p-KIT complex = complex of 2 p-Y1007-JAK2 (jak2), SFKs:p-KIT complex
  p-Y1007-JAK2 (jak2): with O4'-phospho-L-tyrosine at 1007
Evidence (PubMed): 15143187, 20304997, 8611693, 9111318
Leads to: step 22

Reaction 22: Recruitment of STATs
Reaction: 2 STATs [cytosol] + p-JAK2:SFKs:p-KIT complex [plasma membrane] => p-JAK2:SFKs:p-KIT complex:STATs [plasma membrane]
Where:
  STATs = any of STAT1, stat5b, STAT3
  p-JAK2:SFKs:p-KIT complex:STATs = complex of 2 p-Y1007-JAK2 (jak2), SFKs:p-KIT complex, 2 STATs
Evidence (PubMed): 10358045, 11494148, 9355737
Leads to: step 23

Reaction 23: Phosphorylation of STATs
Reaction: 8 ATP [cytosol] + p-JAK2:SFKs:p-KIT complex:STATs [plasma membrane] => 8 ADP [cytosol] + p-JAK2:SFKs:p-KIT complex:p-STATs [plasma membrane]
Catalysed by: p-JAK2:SFKs:p-KIT complex:STATs [plasma membrane], protein tyrosine kinase activity (EC 2.7.10.2)
Where:
  p-JAK2:SFKs:p-KIT complex:p-STATs = complex of 2 p-Y1007-JAK2 (jak2), SFKs:p-KIT complex, 2 p-STATs
  p-STATs = any of phospho-stat5b, phospho-stat1(1-750) {O4'-phospho-L-tyrosine at 701}, phospho-stat3 homologue A0A803J6M0(1-770) {O4'-phospho-L-tyrosine at 705}
  phospho-stat5b: with O4'-phospho-L-tyrosine at 694
Evidence (PubMed): 10358045, 15526160, 15451030, 9355737
Leads to: step 24

Reaction 24: Dimerization of STATs
Reaction: p-JAK2:SFKs:p-KIT complex:p-STATs => p-JAK2:SFKs:p-KIT complex:p-STAT dimers
Takes place in: plasma membrane
Where:
  p-JAK2:SFKs:p-KIT complex:p-STAT dimers = complex of 2 p-Y1007-JAK2 (jak2), SFKs:p-KIT complex, p-STAT dimer
  p-STAT dimer = complex of 2 p-STATs
Evidence (PubMed): 10358045
Leads to: step 25

Reaction 25: Disassociation and translocation of STATs to the nucleus
Reaction: p-JAK2:SFKs:p-KIT complex:p-STAT dimers [plasma membrane] => p-STAT dimers [nucleoplasm] + p-JAK2:SFKs:p-KIT complex [plasma membrane]
Where:
  p-STAT dimers = complex of 2 p-STATs
Evidence (PubMed): 10358045, 15526160, 16483568

Reaction 26: KIT binds ripretinib
Reaction: KIT [plasma membrane] + DCC2618 [cytosol] => KIT:ripretinib [plasma membrane]
Evidence (PubMed): 31085175

Reaction 27: KIT binds type II TKIs
Reaction: KIT [plasma membrane] + type II KIT binding TKIs [cytosol] => KIT:type II TKIs [plasma membrane]
Evidence (PubMed): 29704617, 29964125, 27536065

Reaction 28: Phosphorylation of p-KIT on Y900 by Src kinases
Reaction: SFKs:p-KIT complex [plasma membrane] + 2 ATP [cytosol] => 2 ADP [cytosol] + SFKs:p-8Y-KIT:sSCF dimer:p-8Y-KIT [plasma membrane]
Catalysed by: SFKs:p-KIT complex [plasma membrane], protein tyrosine kinase activity (active unit: Src family tyrosine kinases (SFKs)) (EC 2.7.10.2)
Where:
  SFKs:p-8Y-KIT:sSCF dimer:p-8Y-KIT = complex of Src family tyrosine kinases (SFKs), p-8Y-KIT:sSCF dimer:p-8Y-KIT
  p-8Y-KIT:sSCF dimer:p-8Y-KIT = complex of 2 p-8Y-KIT (kit), sSCF dimer
  p-8Y-KIT (kit): with O4'-phospho-L-tyrosine at 568, O4'-phospho-L-tyrosine at 570, O4'-phospho-L-tyrosine at 703, O4'-phospho-L-tyrosine at 721, O4'-phospho-L-tyrosine at 730, O4'-phospho-L-tyrosine at 823, O4'-phospho-L-tyrosine at 900, O4'-phospho-L-tyrosine at 936
Evidence (PubMed): 12878163

Genes (sub-pathways included) (31): A0A803J6M0, ctsg, fes, fyn, gab2, grap, grap2, grb10, grb2, grb7, jak2, kit, kitlg, lck, lyn, mmp9.2, pik3ca, pik3r1, pik3r2, pik3r3, ptpn11, ptpn6, sh2b2, sh2b3, sos1, src, stat1, stat5b, tec, vav1, yes1